Lipid metabolism > fatty acid metabolism > fatty acid desaturation > first desaturation > trans-delta-3-hexadecenoic acid phosphatidylglycerol desaturase (FAD4)
Chenopodium quinoa, MapMan bin assignment (MapMan store resource 546)

Identifier: 5.1.7.2.3
Parent bin: Lipid metabolism > fatty acid metabolism > fatty acid desaturation > first desaturation

Genes assigned to this bin (3):
- aur62020469-ra
- aur62015741-ra
- aur62015742-ra
